Organism: Nocardioides albidus. Proteins placed by automatic annotation (unreviewed entries).

Sub-pathway: heme O from protoheme
Step 1 of 1: heme o synthase (EC 2.5.1.141). Genes: ctaB (FHP29_12175, A0A5C4VVT7)
  heme b + (2E,6E)-farnesyl diphosphate + H2O = Fe(II)-heme o + diphosphate [RHEA:28070]

Pathway: heme O biosynthesis (porphyrin-containing compound metabolism) in Nocardioides albidus.
